# Lysine biosynthesis - Mycobacterium dioxanotrophicus
KEGG pathway mdx00300
Organism: Mycobacterium dioxanotrophicus (Prokaryotes > Bacteria > Actinomycetota > Mycobacterium)
The steps and any description are KEGG's general ones. This genome's genes are matched to them by orthology.
Class: Metabolism > Amino acid metabolism

Lysine biosynthesis, succinyl-DAP pathway, aspartate => lysine (module M00016, complete in this genome)
1) L-Aspartate => 4-Phospho-L-aspartate. ATP + L-Aspartate <=> ADP + 4-Phospho-L-aspartate (R00480, EC 2.7.2.4). Catalysed by aspartate kinase: BTO20_03065.
2) 4-Phospho-L-aspartate => L-Aspartate 4-semialdehyde. L-Aspartate 4-semialdehyde + Orthophosphate + NADP+ <=> 4-Phospho-L-aspartate + NADPH + H+ (R02291, EC 1.2.1.11). Catalysed by aspartate-semialdehyde dehydrogenase: BTO20_03070.
3) L-Aspartate 4-semialdehyde => (2S,4S)-4-Hydroxy-2,3,4,5-tetrahydrodipicolinate. L-Aspartate 4-semialdehyde + Pyruvate <=> (2S,4S)-4-Hydroxy-2,3,4,5-tetrahydrodipicolinate + H2O (R10147, EC 4.3.3.7). Catalysed by 4-hydroxy-tetrahydrodipicolinate synthase: BTO20_22220, BTO20_28810, BTO20_33455.
4) (2S,4S)-4-Hydroxy-2,3,4,5-tetrahydrodipicolinate => 2,3,4,5-Tetrahydrodipicolinate. 2,3,4,5-Tetrahydrodipicolinate + NAD+ + H2O <=> (2S,4S)-4-Hydroxy-2,3,4,5-tetrahydrodipicolinate + NADH + H+ (R04198, EC 1.17.1.8). Catalysed by 4-hydroxy-tetrahydrodipicolinate reductase: BTO20_33260, BTO20_22365. Alternatively: 2,3,4,5-Tetrahydrodipicolinate + NADP+ + H2O <=> (2S,4S)-4-Hydroxy-2,3,4,5-tetrahydrodipicolinate + NADPH + H+ (R04199, EC 1.17.1.8). Catalysed by 4-hydroxy-tetrahydrodipicolinate reductase: BTO20_33260, BTO20_22365.
5) 2,3,4,5-Tetrahydrodipicolinate => N-Succinyl-2-L-amino-6-oxoheptanedioate. Succinyl-CoA + 2,3,4,5-Tetrahydrodipicolinate + H2O <=> CoA + N-Succinyl-2-L-amino-6-oxoheptanedioate (R04365, EC 2.3.1.117). Catalysed by 2,3,4,5-tetrahydropyridine-2,6-dicarboxylate N-succinyltransferase: BTO20_09015.
6) N-Succinyl-2-L-amino-6-oxoheptanedioate <=> N-Succinyl-LL-2,6-diaminoheptanedioate. N-Succinyl-LL-2,6-diaminoheptanedioate + 2-Oxoglutarate <=> N-Succinyl-2-L-amino-6-oxoheptanedioate + L-Glutamate (R04475, EC 2.6.1.17). Catalysed by acetylornithine/N-succinyldiaminopimelate aminotransferase: BTO20_14545; N-succinyldiaminopimelate aminotransferase: BTO20_30115.
7) N-Succinyl-LL-2,6-diaminoheptanedioate => LL-2,6-Diaminoheptanedioate. N-Succinyl-LL-2,6-diaminoheptanedioate + H2O <=> Succinate + LL-2,6-Diaminoheptanedioate (R02734, EC 3.5.1.18). Catalysed by succinyl-diaminopimelate desuccinylase: BTO20_09020.
8) LL-2,6-Diaminoheptanedioate <=> meso-2,6-Diaminoheptanedioate (R02735, EC 5.1.1.7). Catalysed by diaminopimelate epimerase: BTO20_21980.
9) meso-2,6-Diaminoheptanedioate => L-Lysine. meso-2,6-Diaminoheptanedioate <=> L-Lysine + CO2 (R00451, EC 4.1.1.20). Catalysed by diaminopimelate decarboxylase: BTO20_09785, BTO20_15330, BTO20_07645.

Further reactions
- meso-2,6-Diaminoheptanedioate => UDP-N-acetylmuramoyl-L-alanyl-gamma-D-glutamyl-meso-2,6-diaminopimelate. ATP + UDP-N-acetylmuramoyl-L-alanyl-D-glutamate + meso-2,6-Diaminoheptanedioate <=> ADP + Orthophosphate + UDP-N-acetylmuramoyl-L-alanyl-gamma-D-glutamyl-meso-2,6-diaminopimelate (R02788, EC 6.3.2.13). Catalysed by UDP-N-acetylmuramoyl-L-alanyl-D-glutamate--2,6-diaminopimelate ligase: BTO20_13600.
- UDP-N-acetylmuramoyl-L-alanyl-gamma-D-glutamyl-meso-2,6-diaminopimelate => UDP-N-acetylmuramoyl-L-alanyl-D-glutamyl-6-carboxy-L-lysyl-D-alanyl-D-alanine. ATP + UDP-N-acetylmuramoyl-L-alanyl-gamma-D-glutamyl-meso-2,6-diaminopimelate + D-Alanyl-D-alanine <=> ADP + Orthophosphate + UDP-N-acetylmuramoyl-L-alanyl-D-glutamyl-6-carboxy-L-lysyl-D-alanyl-D-alanine (R04617, EC 6.3.2.10). Catalysed by UDP-N-acetylmuramoyl-tripeptide--D-alanyl-D-alanine ligase: BTO20_13605.
- L-Homoserine <=> L-Aspartate 4-semialdehyde. L-Homoserine + NAD+ <=> L-Aspartate 4-semialdehyde + NADH + H+ (R01773, EC 1.1.1.3). Catalysed by homoserine dehydrogenase: BTO20_09790.
- L-Homoserine <=> L-Aspartate 4-semialdehyde. L-Homoserine + NADP+ <=> L-Aspartate 4-semialdehyde + NADPH + H+ (R01775, EC 1.1.1.3). Catalysed by homoserine dehydrogenase: BTO20_09790.

Compounds on the reference map, across all species
Acetyl-CoA; 2-Oxoglutarate; L-Lysine; L-Aspartate; L-Homoserine; 2-Oxoadipate; L-Aspartate 4-semialdehyde; N6-(L-1,3-Dicarboxypropyl)-L-lysine; LL-2,6-Diaminoheptanedioate; meso-2,6-Diaminoheptanedioate; L-2-Aminoadipate; (R)-2-Hydroxybutane-1,2,4-tricarboxylate; 4-Phospho-L-aspartate; L-2-Amino-6-oxoheptanedioate; 2,3,4,5-Tetrahydrodipicolinate; (Z)-But-1-ene-1,2,4-tricarboxylate; L-2-Aminoadipate 6-semialdehyde; N6-Acetyl-LL-2,6-diaminoheptanedioate; N-Succinyl-LL-2,6-diaminoheptanedioate; N-Succinyl-2-L-amino-6-oxoheptanedioate; UDP-N-acetylmuramoyl-L-alanyl-gamma-D-glutamyl-meso-2,6-diaminopimelate; UDP-N-acetylmuramoyl-L-alanyl-D-glutamyl-6-carboxy-L-lysyl-D-alanyl-D-alanine; alpha-Aminoadipoyl-S-acyl enzyme; N-Acetyl-L-2-amino-6-oxopimelate; L-2-Aminoadipate adenylate; Homoisocitrate; L-Pyrrolysine; LysW-gamma-L-alpha-aminoadipate; LysW-gamma-L-alpha-aminoadipyl 6-phosphate; LysW-gamma-L-alpha-aminoadipate 6-semialdehyde; LysW-gamma-L-lysine; (2S,4S)-4-Hydroxy-2,3,4,5-tetrahydrodipicolinate; (2R,3R)-3-Methylornithine; (2R,3R)-3-Methylornithinyl-N6-lysine; (2R,3R)-3-Methylglutamyl-5-semialdehyde-N6-lysine

Modules complete in this genome
- Lysine biosynthesis, succinyl-DAP pathway, aspartate => lysine (M00016)

Related pathways
- Glycolysis / Gluconeogenesis; Citrate cycle (TCA cycle); Alanine, aspartate and glutamate metabolism; Glycine, serine and threonine metabolism; Lysine degradation; Peptidoglycan biosynthesis; Pyruvate metabolism
